Pathway: beta-Lactam resistance - Helicobacter pullorum
KEGG pathway hpul01501
Organism: Helicobacter pullorum (Prokaryotes > Bacteria > Campylobacterota > Helicobacter)
The steps and any description are KEGG's general ones. This genome's genes are matched to them by orthology.
Only part of this genome's gene assignments is listed here.
Class: Human Diseases > Drug resistance: antimicrobial

The beta-lactam antibiotics are the most widely used group of antibiotics, which exert their effect by interfering with the structural crosslinking of peptidoglycans in bacterial cell walls. Over the past decades, a rapid increase in the number of beta-lactam-resistant clinical isolates is observed. Bacterial resistance to beta-lactam antibiotics can be achieved by any of the following strategies: producing inactivating enzymes called beta-lactamases, altering the beta-lactam targets of penicillin-binding proteins (PBPs), reducing transport of beta-lactams into the periplasmic space via changes in porins, and using the mechanisms for exclusion of beta-lactams by way of efflux pumps. Resistance may result from intrinsic properties of organisms, through gene mutations, and through plasmid- and transposon-specified genes.

Interactions and regulation (reference wiring, genes placed by orthology):
- beta-Lactam antibiotics inhibits pbpA, ftsI, penA and the complex of mdtC + mdtE + oprM/ttgC.

Genes:
- mdtE (NCTC13154_00795): HlyD family secretion protein [K03585]
- penA (NCTC13154_00264): cell division protein FtsI (penicillin-binding protein 3) [K03587; EC 3.4.16.4]
- pbpA (NCTC13154_01117): penicillin-binding protein 1A [K05366; EC 2.4.99.28, 3.4.16.4]
- ftsI (NCTC13154_00162): penicillin-binding protein 2 [K05515; EC 3.4.16.4]
- mdtC (NCTC13154_00794): transmembrane Acr-type transport protein [K18138]
- oprM (NCTC13154_00109): outer membrane protein, multidrug efflux system [K18139]
- ttgC (NCTC13154_01457): outer membrane protein, multidrug efflux system [K18139]
